Organism: Hymenobacter rubripertinctus. Proteins placed by automatic annotation (unreviewed entries).

Sub-pathway: L-tryptophan from chorismate
Step 2 of 5: anthranilate phosphoribosyltransferase (EC 2.4.2.18). Genes: trpD (D0T11_18460, A0A418QN84)
  N-(5-phospho-beta-D-ribosyl)anthranilate + diphosphate = 5-phospho-alpha-D-ribose 1-diphosphate + anthranilate [RHEA:11768]
Step 3 of 5: phosphoribosylanthranilate isomerase (EC 5.3.1.24). Genes: trpF (D0T11_18470, A0A418QN13)
  N-(5-phospho-beta-D-ribosyl)anthranilate = 1-(2-carboxyphenylamino)-1-deoxy-D-ribulose 5-phosphate [RHEA:21540]
Step 4 of 5: indole-3-glycerol-phosphate synthase (EC 4.1.1.48). Genes: trpC (D0T11_18465, A0A418QN26)
  1-(2-carboxyphenylamino)-1-deoxy-D-ribulose 5-phosphate + H(+) = (1S,2R)-1-C-(indol-3-yl)glycerol 3-phosphate + CO2 + H2O [RHEA:23476]
Step 5 of 5: tryptophan synthase (EC 4.2.1.20). Genes: trpB (D0T11_18475, A0A418QMV7), trpA (D0T11_18480, A0A418QN08)
  (1S,2R)-1-C-(indol-3-yl)glycerol 3-phosphate + L-serine = D-glyceraldehyde 3-phosphate + L-tryptophan + H2O [RHEA:10532]

Pathway: L-tryptophan biosynthesis (amino-acid biosynthesis) in Hymenobacter rubripertinctus.
